LPS core biosynthesis in Nonlabens spongiae

Class: Bacterial outer membrane biogenesis. Proteins placed by automatic annotation (unreviewed entries).

Member: lipid IVA 3-deoxy-D-manno-octulosonic acid transferase (EC 2.4.99.12). Genes: BST97_14595 (A0A1W6MNF2)
  lipid IVA (E. coli) + CMP-3-deoxy-beta-D-manno-octulosonate = alpha-Kdo-(2->6)-lipid IVA (E. coli) + CMP + H(+) [RHEA:28066]
